Amino acid metabolism > biosynthesis > glutamate family > histidine > histidinol dehydrogenase
Aquilegia oxysepala, MapMan bin assignment (PLAZA 5.0)

Identifier: 4.1.1.2.9
Parent bin: Amino acid metabolism > biosynthesis > glutamate family > histidine

Genes assigned to this bin (1):
- Aqoxy7G00406
